A KEGG organism pathway
Organism: Cavia porcellus (domestic guinea pig) (Eukaryotes > Animals > Mammals > Rodents)
Genes are placed on KEGG's reference pathway by orthology. The organism may not use every step.

Reaction sequence 1:
1. Palmitoyl-CoA => 3-Dehydrosphinganine. Palmitoyl-CoA + L-Serine <=> 3-Dehydrosphinganine + CoA + CO2 (R01281, EC 2.3.1.50). Catalysed by serine palmitoyltransferase: Sptlc2 (100719612), Sptlc1 (100726468), Sptlc3 (100729009).
2. 3-Dehydrosphinganine => Sphinganine. Sphinganine + NADP+ <=> 3-Dehydrosphinganine + NADPH + H+ (R02978, EC 1.1.1.102). Catalysed by 3-dehydrosphinganine reductase: Kdsr (100731765).
3. Sphinganine => Dihydroceramide. Acyl-CoA + Sphinganine <=> CoA + Dihydroceramide (R06517, EC 2.3.1.291, 2.3.1.297, 2.3.1.298, 2.3.1.299). Catalysed by sphingoid base N-stearoyltransferase: Cers1 (100720321); sphingoid base N-palmitoyltransferase: Cers6 (100713053), Cers5 (100713687); very-long-chain ceramide synthase: Cers4 (100713142), Cers2 (100723224); very-long-chain ceramide synthase / ultra-long-chain ceramide synthase: Cers3 (100712857).
4. Dihydroceramide => N-Acylsphingosine. Dihydroceramide + 2 Ferrocytochrome b5 + Oxygen + 2 H+ <=> N-Acylsphingosine + 2 Ferricytochrome b5 + 2 H2O (R06519, EC 1.14.19.17). Catalysed by sphingolipid 4-desaturase/C4-monooxygenase: Degs1 (100717671), Degs2 (100725617).
5. N-Acylsphingosine => Sphingosine. N-Acylsphingosine + H2O <=> Fatty acid + Sphingosine (R01494, EC 3.5.1.23). Catalysed by alkaline ceramidase: Acer1 (100718251), Acer2 (100726849); acid ceramidase: 100731092, Asah1 (100735549); neutral ceramidase: Asah2 (100728346).

Reaction sequence 2:
1. N-Acylsphingosine => Glucosylceramide. UDP-glucose + N-Acylsphingosine <=> UDP + Glucosylceramide (R01497, EC 2.4.1.80). Catalysed by ceramide glucosyltransferase: Ugcg (100730880).
2. Glucosylceramide => Lactosylceramide. Glucosylceramide + UDP-alpha-D-galactose <=> Lactosylceramide + UDP (R03354, EC 2.4.1.274). Catalysed by beta-1,4-galactosyltransferase 6: B4galt6 (100715716); beta-1,4-galactosyltransferase 5: B4galt5 (100734895).

Reaction sequence 3:
1. Sphingosine => Sphingosine 1-phosphate. Sphingosine + ATP <=> Sphingosine 1-phosphate + ADP (R01926, EC 2.7.1.91). Catalysed by sphingosine kinase: Sphk1 (100727266), Sphk2 (100730608).
2. Sphingosine 1-phosphate => Ethanolamine phosphate. Sphingosine 1-phosphate <=> Ethanolamine phosphate + Hexadecenal (R06516, EC 4.1.2.27). Catalysed by sphinganine-1-phosphate aldolase: Sgpl1 (100722554).

Reaction sequence 4:
1. N-Acylsphingosine => Galactosylceramide. UDP-alpha-D-galactose + N-Acylsphingosine <=> UDP + Galactosylceramide (R01500, EC 2.4.1.47). Catalysed by ceramide galactosyltransferase: Ugt8 (100718939).
2. Galactosylceramide => Sulfatide. 3'-Phosphoadenylyl sulfate + Galactosylceramide <=> Adenosine 3',5'-bisphosphate + Sulfatide (R04017, EC 2.8.2.11). Catalysed by galactosylceramide sulfotransferase: Gal3st1 (100735507).
3. New starting compound: 1-Alkyl-2-acylglycerol => Galactosyl-1-alkyl-2-acylglycerol. 1-Alkyl-2-acylglycerol + UDP-alpha-D-galactose <=> Galactosyl-1-alkyl-2-acylglycerol + UDP (R10804, EC 2.4.1.47). Catalysed by ceramide galactosyltransferase: Ugt8.
4. Galactosyl-1-alkyl-2-acylglycerol => Seminolipid. 3'-Phosphoadenylyl sulfate + Galactosyl-1-alkyl-2-acylglycerol <=> Adenosine 3',5'-bisphosphate + Seminolipid (R10805, EC 2.8.2.11). Catalysed by galactosylceramide sulfotransferase: Gal3st1.

Further reactions:
* Dihydroceramide => Sphinganine. Dihydroceramide + H2O <=> Fatty acid + Sphinganine (R06518, EC 3.5.1.23). Catalysed by dihydroceramidase: Acer3 (100715506); acid ceramidase: 100731092, Asah1; neutral ceramidase: Asah2.
* Sphinganine => Sphinganine 1-phosphate. ATP + Sphinganine <=> ADP + Sphinganine 1-phosphate (R02976, EC 2.7.1.91). Catalysed by sphingosine kinase: Sphk1, Sphk2.
* Sphinganine 1-phosphate => Ethanolamine phosphate. Sphinganine 1-phosphate <=> Ethanolamine phosphate + Hexadecanal (R02464, EC 4.1.2.27). Catalysed by sphinganine-1-phosphate aldolase: Sgpl1.
* Sphinganine 1-phosphate => Sphinganine. Sphinganine 1-phosphate + H2O <=> Sphinganine + Orthophosphate (R06520, EC 3.1.3.4). Catalysed by phospholipid phosphatase: Plpp1 (100135603), Plpp3 (100713443), Plpp2 (100734582); sphingosine-1-phosphate phosphatase 1: Sgpp1 (100715609); sphingosine-1-phosphate phosphotase 2: Sgpp2 (100731261).
* Phytoceramide => Phytosphingosine. Phytoceramide + H2O <=> Fatty acid + Phytosphingosine (R06528, EC 3.5.1.23). Catalysed by acid ceramidase: 100731092, Asah1; neutral ceramidase: Asah2.
* N-Acylsphingosine => Ceramide 1-phosphate. ATP + N-Acylsphingosine <=> ADP + Ceramide 1-phosphate (R01495, EC 2.7.1.138). Catalysed by ceramide kinase: Cerk (100724424).
* Ceramide 1-phosphate => N-Acylsphingosine. Ceramide 1-phosphate + H2O <=> N-Acylsphingosine + Orthophosphate (R06522, EC 3.1.3.4). Catalysed by phospholipid phosphatase: Plpp1, Plpp3, Plpp2; sphingosine-1-phosphate phosphatase 1: Sgpp1; sphingosine-1-phosphate phosphotase 2: Sgpp2.
* Galactosylceramide => N-Acylsphingosine. Galactosylceramide + H2O <=> D-Galactose + N-Acylsphingosine (R03617, EC 3.2.1.46). Catalysed by galactosylceramidase: Galc (100731753).
* Sphingomyelin => N-Acylsphingosine. Sphingomyelin + H2O <=> N-Acylsphingosine + Choline phosphate (R02541, EC 3.1.4.12). Catalysed by sphingomyelin phosphodiesterase: Smpd1 (100720041); sphingomyelin phosphodiesterase 2: Smpd2 (100714834); sphingomyelin phosphodiesterase 3: Smpd3 (100726762); sphingomyelin phosphodiesterase 4: Smpd4 (100733553).
* N-Acylsphingosine <=> Sphingomyelin. N-Acylsphingosine + Phosphatidylcholine <=> Sphingomyelin + 1,2-Diacyl-sn-glycerol (R08969, EC 2.7.8.27). Catalysed by sphingomyelin synthase / ceramide phosphoethanolamine synthase / phosphatidylethanolamine phospholipase C: Sgms2 (100715504), Sgms1 (100730655).
* N-Acylsphingosine => Ceramide phosphoethanolamine. Phosphatidylethanolamine + N-Acylsphingosine <=> Ceramide phosphoethanolamine + 1,2-Diacyl-sn-glycerol (R13541, EC 2.7.8.48). Catalysed by sphingomyelin synthase / ceramide phosphoethanolamine synthase / phosphatidylethanolamine phospholipase C: Sgms2, Sgms1; ceramide phosphoethanolamine synthase / phosphatidylethanolamine phospholipase C: Samd8 (100727511).
* Digalactosylceramide => Galactosylceramide. Digalactosylceramide + H2O <=> Galactosylceramide + D-Galactose (R04019, EC 3.2.1.22). Catalysed by alpha-galactosidase: Gla (100718405).
* Sulfatide => Galactosylceramide. Sulfatide + H2O <=> Galactosylceramide + Sulfate (R04856, EC 3.1.6.8). Catalysed by arylsulfatase A: Arsa (100723863).
* Digalactosylceramide => Digalactosylceramide sulfate. 3'-Phosphoadenylyl sulfate + Digalactosylceramide <=> Adenosine 3',5'-bisphosphate + Digalactosylceramide sulfate (R05105, EC 2.8.2.11). Catalysed by galactosylceramide sulfotransferase: Gal3st1.
* Sphingosine => N-Acylsphingosine. Acyl-CoA + Sphingosine <=> CoA + N-Acylsphingosine (R01496, EC 2.3.1.291, 2.3.1.297, 2.3.1.298, 2.3.1.299). Catalysed by sphingoid base N-stearoyltransferase: Cers1; sphingoid base N-palmitoyltransferase: Cers6, Cers5; very-long-chain ceramide synthase: Cers4, Cers2; very-long-chain ceramide synthase / ultra-long-chain ceramide synthase: Cers3.
* Sphingosine => Psychosine. UDP-alpha-D-galactose + Sphingosine <=> UDP + Psychosine (R01928, EC 2.4.1.47). Catalysed by ceramide galactosyltransferase: Ugt8.
* Psychosine => Sphingosine. Psychosine + H2O <=> D-Galactose + Sphingosine (R13179, EC 3.2.1.46). Catalysed by galactosylceramidase: Galc.
* Glucosylceramide => N-Acylsphingosine. Glucosylceramide + H2O <=> D-Glucose + N-Acylsphingosine (R01498, EC 3.2.1.45). Catalysed by glucosylceramidase: Gba1 (100715257); non-lysosomal glucosylceramidase: Gba2 (100728889).
* Lactosylceramide => Glucosylceramide. Lactosylceramide + H2O <=> Glucosylceramide + D-Galactose (R03355, EC 3.2.1.23). Catalysed by beta-galactosidase: Glb1 (100721349).
* Lactosylceramide => Lactosylceramide sulfate. 3'-Phosphoadenylyl sulfate + Lactosylceramide <=> Adenosine 3',5'-bisphosphate + Lactosylceramide sulfate (R12960, EC 2.8.2.11). Catalysed by galactosylceramide sulfotransferase: Gal3st1.
* Lactosylceramide sulfate => Lactosylceramide. Lactosylceramide sulfate + H2O <=> Lactosylceramide + Sulfate (R12961, EC 3.1.6.8). Catalysed by arylsulfatase A: Arsa.
* Lactosylceramide sulfate => Gangliotriaosylceramide-II3 sulfate. UDP-N-acetyl-D-galactosamine + Lactosylceramide sulfate <=> UDP + Gangliotriaosylceramide-II3 sulfate (R12962, EC 2.4.1.92). Catalysed by (N-Acetylneuraminyl)-galactosylglucosylceramide N-acetylgalactosaminyltransferase: B4galnt1 (100719351).
* Gangliotriaosylceramide-II3 sulfate => Lactosylceramide sulfate. Gangliotriaosylceramide-II3 sulfate + H2O <=> Lactosylceramide sulfate + N-Acetyl-D-galactosamine (R12963, EC 3.2.1.52). Catalysed by hexosaminidase: Hexa (100712955), Hexb (100731613).
* Sphingosine 1-phosphate => Sphingosine. Sphingosine 1-phosphate + H2O <=> Sphingosine + Orthophosphate (R06521, EC 3.1.3.4). Catalysed by phospholipid phosphatase: Plpp1, Plpp3, Plpp2; sphingosine-1-phosphate phosphatase 1: Sgpp1; sphingosine-1-phosphate phosphotase 2: Sgpp2.
* GM4 => Galactosylceramide. Galactosylceramide + N-Acetylneuraminate <=> GM4 + H2O (R04018, EC 3.2.1.18). Catalysed by sialidase-1: Neu1 (100728899); sialidase-2/3/4: Neu2 (100723011), Neu4 (100728902), Neu3 (100733470).
* Globoside => alpha-D-Galactosyl-(1->4)-beta-D-galactosyl-(1->4)-beta-D-glucosyl-(1<->1)-ceramide. alpha-D-Galactosyl-(1->4)-beta-D-galactosyl-(1->4)-beta-D-glucosyl-(1<->1)-ceramide + N-Acetyl-D-galactosamine <=> Globoside + H2O (R04184, EC 3.2.1.52). Catalysed by hexosaminidase: Hexa, Hexb.
* alpha-D-Galactosyl-(1->4)-beta-D-galactosyl-(1->4)-beta-D-glucosyl-(1<->1)-ceramide => Lactosylceramide. alpha-D-Galactosyl-(1->4)-beta-D-galactosyl-(1->4)-beta-D-glucosyl-(1<->1)-ceramide + H2O <=> D-Galactose + Lactosylceramide (R03618, EC 3.2.1.22). Catalysed by alpha-galactosidase: Gla.
* D-Galactosyl-N-acetyl-D-galactosaminyl-(N-acetylneuraminyl)-D-galactosyl-D-glucosylceramide => N-Acetyl-D-galactosaminyl-(N-acetylneuraminyl)-D-galactosyl-D-glucosylceramide. D-Galactosyl-N-acetyl-D-galactosaminyl-(N-acetylneuraminyl)-D-galactosyl-D-glucosylceramide + H2O <=> N-Acetyl-D-galactosaminyl-(N-acetylneuraminyl)-D-galactosyl-D-glucosylceramide + D-Galactose (R04633, EC 3.2.1.23). Catalysed by beta-galactosidase: Glb1.
* N-Acetyl-D-galactosaminyl-(N-acetylneuraminyl)-D-galactosyl-D-glucosylceramide => GM3. N-Acetyl-D-galactosaminyl-(N-acetylneuraminyl)-D-galactosyl-D-glucosylceramide + H2O <=> GM3 + N-Acetyl-D-galactosamine (R04586, EC 3.2.1.52). Catalysed by hexosaminidase: Hexa, Hexb.
* GM3 => Lactosylceramide. Lactosylceramide + N-Acetylneuraminate <=> GM3 + H2O (R03491, EC 3.2.1.18). Catalysed by sialidase-1: Neu1; sialidase-2/3/4: Neu2, Neu4, Neu3.
* GA1 => GA2. GA1 + H2O <=> GA2 + D-Galactose (R05112, EC 3.2.1.23). Catalysed by beta-galactosidase: Glb1.
* GA2 => Lactosylceramide. GA2 + H2O <=> Lactosylceramide + N-Acetyl-D-galactosamine (R03492, EC 3.2.1.52). Catalysed by hexosaminidase: Hexa, Hexb.
* D-Glucosylsphingosine => Sphingosine. D-Glucosylsphingosine + H2O <=> D-Glucose + Sphingosine (R13178, EC 3.2.1.45). Catalysed by glucosylceramidase: Gba1; non-lysosomal glucosylceramidase: Gba2.

Other genes on the map:
* Psap (100713024): saposin-C isoform X9 [K12382]
* Gm2a (100731438): ganglioside GM2 activator [K12383]
* Psapl1 (106028658): proactivator polypeptide-like 1 [K12382]

Compounds on the reference map, across all species:
L-Serine; Palmitoyl-CoA; N-Acylsphingosine; Sphingosine; Ethanolamine phosphate; Sphingomyelin; Sphinganine; Sphinganine 1-phosphate; Glucosylceramide; Lactosylceramide; Psychosine; Galactosylceramide; 3-Dehydrosphinganine; Ceramide 1-phosphate; D-Glucosylsphingosine; Globoside; Lactosylceramide sulfate; Sphingosyl-phosphocholine; GM3; alpha-D-Galactosyl-(1->4)-beta-D-galactosyl-(1->4)-beta-D-glucosyl-(1<->1)-ceramide; N-Acetyl-D-galactosaminyl-(N-acetylneuraminyl)-D-galactosyl-D-glucosylceramide; D-Galactosyl-N-acetyl-D-galactosaminyl-(N-acetylneuraminyl)-D-galactosyl-D-glucosylceramide; Ceramide 2-aminoethylphosphonate; Ceramide phosphoethanolamine; Sphingosine 1-phosphate; Sulfatide; Digalactosylceramide; Digalactosylceramide sulfate; GM4; GA2; GA1; Dihydroceramide; Phytosphingosine; Phytoceramide; Gangliotriaosylceramide-II3 sulfate; Oxidized ceramide

This pathway is Sphingolipid metabolism - Cavia porcellus (domestic guinea pig).
KEGG pathway cpoc00600
Class: Metabolism > Lipid metabolism

Modules complete in this genome:
* Lactosylceramide biosynthesis (M00066)
* Sphingosine biosynthesis (M00099)
* Sphingosine degradation (M00100)
* Sulfoglycolipids biosynthesis, ceramide/1-alkyl-2-acylglycerol => sulfatide/seminolipid (M00067)
* Ceramide biosynthesis (M00094)

Related pathways:
* Glycine, serine and threonine metabolism; Glycosphingolipid biosynthesis - lacto and neolacto series; Glycosphingolipid biosynthesis - globo and isoglobo series; Glycosphingolipid biosynthesis - ganglio series
